Gluconeogenesis in Flaviaesturariibacter aridisoli

Class: Carbohydrate biosynthesis. Proteins placed by automatic annotation (unreviewed entries).

Member: pyruvate, water dikinase (EC 2.7.9.2). Genes: E0486_06635 (A0A4R4E1I2)
  pyruvate + ATP + H2O = phosphoenolpyruvate + AMP + phosphate + 2 H(+) [RHEA:11364]
Member: glucose-6-phosphate isomerase (EC 5.3.1.9). Genes: pgi (E0486_12760, A0A4R4DWV6)
  alpha-D-glucose 6-phosphate = beta-D-fructose 6-phosphate [RHEA:11816]
Member: triose-phosphate isomerase (EC 5.3.1.1). Genes: tpiA (E0486_12725, A0A4V2WMG4)
  D-glyceraldehyde 3-phosphate = dihydroxyacetone phosphate [RHEA:18585]
Member: phosphoenolpyruvate carboxykinase (ATP) (EC 4.1.1.49). Genes: pckA (E0486_13490, A0A4V2WMF4)
  oxaloacetate + ATP = phosphoenolpyruvate + ADP + CO2 [RHEA:18617]
Member: pyruvate carboxylase (EC 6.4.1.1). Genes: E0486_17190 (A0A4R4DXR3)
  hydrogencarbonate + pyruvate + ATP = oxaloacetate + ADP + phosphate + H(+) [RHEA:20844]
